One subsystem of EMBL GEMs Leptothrix cholodnii SP 6, a genome-scale metabolic model of Leptothrix cholodnii SP 6: 17 reactions and 30 genes.
The model file names no subsystems; reactions are grouped by the subsystem or pathway that their identifiers have in BiGG, VMH, KEGG or MetaCyc, so a group may be only a fragment of its pathway.

1. Calcium transport via ABC system, EC 3.6.3.8
   ATP [cytosol] + H2O [cytosol] + Calcium [extracellular space] -> ADP [cytosol] + Calcium [cytosol] + H+ [cytosol] + Phosphate [cytosol]
   Genes: WP_012347063.1

2. Dimethyl sulfoxide reductase (Demethylmenaquinol 8)
   2-Demethylmenaquinol 8 [cytosol] + Dimethyl sulfoxide [extracellular space] -> 2-Demethylmenaquinone 8 [cytosol] + Dimethyl sulfide [extracellular space] + H2O [extracellular space]

3. Glycerol-3-phosphate dehydrogenase (ubiquinone-8)
   Glycerol 3-phosphate + Ubiquinone-8 -> Dihydroxyacetone phosphate + Ubiquinol-8  (cytosol)
   Genes: WP_012348226.1

4. Glucose dehydrogenase (ubiquinone-8 as acceptor) (periplasm)
   Ubiquinone-8 [cytosol] + D-Glucose [periplasm] + H2O [periplasm] -> Ubiquinol-8 [cytosol] + D-Gluconate [periplasm] + H+ [periplasm]
   Genes: WP_012349307.1

5. L-Lactate dehydrogenase (ubiquinone), EC 1.1.2.3
   L-Lactate + Ubiquinone-8 -> Pyruvate + Ubiquinol-8  (cytosol)
   Genes: WP_012348860.1

6. L-Lactate dehydrogenase (menaquinone), EC 1.1.2.3
   L-Lactate + Menaquinone 8 -> Menaquinol 8 + Pyruvate  (cytosol)
   Genes: WP_012348860.1

7. NADPH Quinone Reductase (Ubiquinone-8)
   H+ + NADPH + Ubiquinone-8 -> NADP+ + Ubiquinol-8  (cytosol)
   Genes: WP_012346259.1

8. NAD transhydrogenase, EC 1.6.1.3
   NAD+ + NADPH -> NADH + NADP+  (cytosol)
   Genes: WP_012345462.1 and WP_012345464.1

9. Nitrite Reductase (NADH), EC 1.7.1.4
   5 H+ + 3 NADH + Nitrite -> 2 H2O + 3 NAD+ + Ammonium  (cytosol)
   Genes: (WP_012345214.1 and WP_012345215.1) or (WP_012347699.1 and WP_012347700.1)

10. QRr
   H+ + NADPH + Ubiquinone -> NADP+ + Ubiquinol  (cytosol)
   Genes: WP_012346528.1

11. Succinate dehyrdogenase
   FADH2 + Ubiquinone-8 -> FAD + Ubiquinol-8  (cytosol)
   Genes: WP_012347722.1 and WP_012347723.1 and WP_012347724.1 and WP_012347725.1

12. Succinate dehydrogenase (irreversible)
   Ubiquinone-8 + Succinate -> Fumarate + Ubiquinol-8  (cytosol)
   Genes: WP_012347722.1 and WP_012347723.1 and WP_012347724.1 and WP_012347725.1

13. NAD(P) transhydrogenase, EC 1.6.1.1
   NADH [cytosol] + NADP+ [cytosol] + 2 H+ [extracellular space] -> 2 H+ [cytosol] + NAD+ [cytosol] + NADPH [cytosol]
   Genes: WP_012345462.1 and WP_012345464.1

14. NAD(P) transhydrogenase (periplasm), EC 1.6.1.1
   NADH [cytosol] + NADP+ [cytosol] + 2 H+ [periplasm] -> 2 H+ [cytosol] + NAD+ [cytosol] + NADPH [cytosol]
   Genes: WP_012345462.1 and WP_012345464.1

15. Thioredoxin reductase (NADPH), EC 1.8.1.9
   H+ + NADPH + Oxidized thioredoxin -> NADP+ + Reduced thioredoxin  (cytosol)
   Genes: WP_012345296.1 or WP_012345789.1 or WP_012346583.1 or WP_012347038.1 or WP_012349102.1 or WP_083772814.1 or (WP_012345789.1 and WP_012347824.1) or (WP_012345789.1 and WP_012349102.1)

16. CYO1b
   0.5 O2 + 2 Ferrocytochrome c C42H53FeN8O6S2 -> H2O + 2 Ferricytochrome c  (cytosol)
   Genes: WP_012348819.1 and WP_012348820.1 and WP_012348822.1 and WP_012348824.1

17. CYO1 KT
   2 H+ [cytosol] + Ubiquinol-8 [cytosol] + 2 Ferricytochrome c [cytosol] -> Ubiquinone-8 [cytosol] + 2 H+ [periplasm] + 2 Ferrocytochrome c C42H53FeN8O6S2 [cytosol]
   Genes: WP_012345964.1 and WP_012345965.1 and WP_012345966.1

Subsystem: Oxidative Phosphorylation